augustus_masked-scaffold2782-abinit-gene-2.8 targets (part 3 of 4)
Eragrostis tef, PlantRegMap

Method: promoter motif matches that lie in conserved elements or pass the FunTFBS conservation filter

Targets with a motif in a conserved element, continued:
maker-scaffold3061-snap-gene-0.45, maker-scaffold3062-augustus-gene-0.24, maker-scaffold3073-snap-gene-0.51, maker-scaffold3074-augustus-gene-0.36, maker-scaffold3081-snap-gene-1.22, maker-scaffold3087-augustus-gene-1.22, maker-scaffold3091-augustus-gene-2.29, maker-scaffold3091-snap-gene-0.42, maker-scaffold3091-snap-gene-1.51, maker-scaffold3099-snap-gene-1.37, maker-scaffold3107-augustus-gene-0.28, maker-scaffold3108-augustus-gene-0.34, maker-scaffold3116-augustus-gene-0.27, maker-scaffold3116-augustus-gene-0.28, maker-scaffold3132-augustus-gene-0.14, maker-scaffold3133-snap-gene-0.24, maker-scaffold3139-augustus-gene-0.9, maker-scaffold3142-augustus-gene-0.18, maker-scaffold3150-snap-gene-0.34, maker-scaffold3161-augustus-gene-0.52, maker-scaffold3171-snap-gene-0.22, maker-scaffold3173-augustus-gene-0.35, maker-scaffold3184-augustus-gene-0.11, maker-scaffold3185-snap-gene-0.24, maker-scaffold3190-augustus-gene-0.27,
maker-scaffold3193-snap-gene-0.29, maker-scaffold3196-augustus-gene-1.30, maker-scaffold3196-snap-gene-2.35, maker-scaffold3197-snap-gene-0.31, maker-scaffold3203-augustus-gene-0.31, maker-scaffold3207-snap-gene-0.28, maker-scaffold321-augustus-gene-1.35, maker-scaffold3211-snap-gene-1.57, maker-scaffold3215-snap-gene-0.34, maker-scaffold3216-snap-gene-0.40, maker-scaffold3223-snap-gene-2.62, maker-scaffold3234-augustus-gene-0.55, maker-scaffold324-augustus-gene-1.29, maker-scaffold324-snap-gene-1.36, maker-scaffold3247-augustus-gene-0.30, maker-scaffold3247-snap-gene-1.56, maker-scaffold3255-augustus-gene-0.41, maker-scaffold3255-snap-gene-0.43, maker-scaffold3255-snap-gene-0.46, maker-scaffold326-augustus-gene-0.41, maker-scaffold326-augustus-gene-0.44, maker-scaffold326-snap-gene-1.59, maker-scaffold3261-snap-gene-0.13, maker-scaffold3265-augustus-gene-1.20, maker-scaffold3267-augustus-gene-1.24,
maker-scaffold3267-augustus-gene-1.27, maker-scaffold3267-snap-gene-1.29, maker-scaffold3279-snap-gene-0.27, maker-scaffold3279-snap-gene-0.33, maker-scaffold3285-snap-gene-0.35, maker-scaffold330-augustus-gene-1.45, maker-scaffold330-snap-gene-0.46, maker-scaffold3306-augustus-gene-0.35, maker-scaffold3306-augustus-gene-0.36, maker-scaffold3306-snap-gene-0.47, maker-scaffold3312-snap-gene-0.31, maker-scaffold3313-augustus-gene-0.24, maker-scaffold3326-augustus-gene-0.39, maker-scaffold3330-snap-gene-1.34, maker-scaffold3333-snap-gene-0.51, maker-scaffold3334-augustus-gene-2.26, maker-scaffold3334-snap-gene-0.26, maker-scaffold3338-snap-gene-0.31, maker-scaffold3346-snap-gene-0.28, maker-scaffold3352-snap-gene-0.27, maker-scaffold3353-augustus-gene-0.27, maker-scaffold3360-snap-gene-0.24, maker-scaffold3368-augustus-gene-1.30, maker-scaffold3373-augustus-gene-0.48, maker-scaffold3378-snap-gene-1.47,
maker-scaffold3386-snap-gene-0.17, maker-scaffold3392-snap-gene-0.64, maker-scaffold3392-snap-gene-0.75, maker-scaffold3394-snap-gene-0.26, maker-scaffold3395-augustus-gene-0.24, maker-scaffold3395-augustus-gene-1.18, maker-scaffold3395-snap-gene-0.29, maker-scaffold3400-augustus-gene-2.35, maker-scaffold3402-snap-gene-0.29, maker-scaffold3405-snap-gene-0.26, maker-scaffold3405-snap-gene-1.39, maker-scaffold3411-snap-gene-0.27, maker-scaffold3423-snap-gene-0.46, maker-scaffold3429-snap-gene-0.43, maker-scaffold3430-snap-gene-1.64, maker-scaffold3435-snap-gene-2.16, maker-scaffold3449-augustus-gene-0.34, maker-scaffold345-snap-gene-0.31, maker-scaffold3453-snap-gene-0.42, maker-scaffold346-augustus-gene-1.31, maker-scaffold3460-augustus-gene-1.24, maker-scaffold3460-augustus-gene-3.8, maker-scaffold3465-snap-gene-0.26, maker-scaffold3476-snap-gene-0.43, maker-scaffold3482-augustus-gene-0.34,
maker-scaffold3483-snap-gene-1.30, maker-scaffold3494-snap-gene-0.24, maker-scaffold3495-augustus-gene-0.37, maker-scaffold3496-augustus-gene-0.37, maker-scaffold3496-snap-gene-0.46, maker-scaffold3512-snap-gene-0.35, maker-scaffold3519-snap-gene-1.32, maker-scaffold3524-snap-gene-0.23, maker-scaffold3530-snap-gene-0.15, maker-scaffold3538-augustus-gene-0.30, maker-scaffold354-augustus-gene-0.31, maker-scaffold3541-augustus-gene-1.53, maker-scaffold3541-snap-gene-1.55, maker-scaffold3541-snap-gene-1.58, maker-scaffold3541-snap-gene-1.59, maker-scaffold3541-snap-gene-1.68, maker-scaffold3548-augustus-gene-1.47, maker-scaffold3548-augustus-gene-2.43, maker-scaffold3553-augustus-gene-0.18, maker-scaffold356-augustus-gene-1.33, maker-scaffold3560-augustus-gene-0.43, maker-scaffold3564-augustus-gene-0.30, maker-scaffold3570-augustus-gene-1.26, maker-scaffold3578-augustus-gene-3.28, maker-scaffold3578-snap-gene-1.41,
maker-scaffold3578-snap-gene-3.36, maker-scaffold3598-augustus-gene-0.33, maker-scaffold3601-augustus-gene-1.16, maker-scaffold3602-snap-gene-0.40, maker-scaffold3615-snap-gene-0.21, maker-scaffold3628-augustus-gene-1.27, maker-scaffold3628-augustus-gene-1.29, maker-scaffold3628-snap-gene-0.39, maker-scaffold3628-snap-gene-1.36, maker-scaffold364-snap-gene-1.43, maker-scaffold364-snap-gene-2.51, maker-scaffold3641-augustus-gene-0.21, maker-scaffold3652-augustus-gene-0.37, maker-scaffold3652-augustus-gene-0.40, maker-scaffold3660-augustus-gene-0.19, maker-scaffold3665-augustus-gene-0.24, maker-scaffold3668-augustus-gene-1.40, maker-scaffold3668-augustus-gene-1.46, maker-scaffold3668-snap-gene-1.52, maker-scaffold367-snap-gene-0.38, maker-scaffold3672-augustus-gene-0.29, maker-scaffold3685-augustus-gene-0.26, maker-scaffold3685-snap-gene-1.57, maker-scaffold3685-snap-gene-1.61, maker-scaffold3688-snap-gene-1.34,
maker-scaffold3688-snap-gene-1.35, maker-scaffold37-augustus-gene-0.30, maker-scaffold370-augustus-gene-1.26, maker-scaffold370-snap-gene-2.45, maker-scaffold3706-augustus-gene-0.30, maker-scaffold3706-snap-gene-0.36, maker-scaffold371-augustus-gene-1.36, maker-scaffold371-augustus-gene-2.35, maker-scaffold3710-snap-gene-0.32, maker-scaffold3716-snap-gene-1.33, maker-scaffold372-snap-gene-0.31, maker-scaffold372-snap-gene-0.37, maker-scaffold3724-augustus-gene-1.30, maker-scaffold3727-augustus-gene-0.38, maker-scaffold3729-augustus-gene-0.33, maker-scaffold3732-augustus-gene-0.23, maker-scaffold3737-augustus-gene-0.24, maker-scaffold3746-snap-gene-0.23, maker-scaffold375-augustus-gene-0.29, maker-scaffold3754-augustus-gene-0.41, maker-scaffold3757-snap-gene-0.17, maker-scaffold376-augustus-gene-1.30, maker-scaffold376-snap-gene-0.35, maker-scaffold3761-augustus-gene-0.45, maker-scaffold3763-augustus-gene-0.22,
maker-scaffold3763-snap-gene-1.51, maker-scaffold377-augustus-gene-0.18, maker-scaffold3780-snap-gene-0.34, maker-scaffold3784-augustus-gene-0.40, maker-scaffold3785-augustus-gene-0.40, maker-scaffold3788-augustus-gene-0.32, maker-scaffold38-snap-gene-0.30, maker-scaffold3801-augustus-gene-0.11, maker-scaffold3802-snap-gene-0.16, maker-scaffold3807-augustus-gene-0.39, maker-scaffold3807-snap-gene-0.41, maker-scaffold3818-snap-gene-0.33, maker-scaffold3818-snap-gene-1.31, maker-scaffold3820-snap-gene-0.55, maker-scaffold3824-augustus-gene-0.12, maker-scaffold3824-snap-gene-0.19, maker-scaffold3829-snap-gene-0.53, maker-scaffold3829-snap-gene-0.55, maker-scaffold3838-snap-gene-2.35, maker-scaffold3844-augustus-gene-0.8, maker-scaffold3851-augustus-gene-1.47, maker-scaffold3851-augustus-gene-1.48, maker-scaffold3851-augustus-gene-1.49, maker-scaffold3856-snap-gene-1.10, maker-scaffold3858-augustus-gene-0.39,
maker-scaffold3869-snap-gene-0.29, maker-scaffold387-augustus-gene-1.19, maker-scaffold3870-augustus-gene-0.12, maker-scaffold3878-snap-gene-0.31, maker-scaffold3889-augustus-gene-1.17, maker-scaffold3889-augustus-gene-1.18, maker-scaffold389-snap-gene-2.53, maker-scaffold389-snap-gene-3.17, maker-scaffold390-augustus-gene-2.53, maker-scaffold390-snap-gene-2.73, maker-scaffold3908-augustus-gene-2.25, maker-scaffold3908-augustus-gene-2.26, maker-scaffold3908-augustus-gene-2.28, maker-scaffold3908-snap-gene-2.31, maker-scaffold391-snap-gene-0.23, maker-scaffold3919-augustus-gene-0.23, maker-scaffold3934-snap-gene-0.16, maker-scaffold3942-augustus-gene-1.40, maker-scaffold3958-augustus-gene-4.27, maker-scaffold3958-augustus-gene-4.31, maker-scaffold3958-snap-gene-1.36, maker-scaffold3958-snap-gene-4.35, maker-scaffold396-augustus-gene-1.32, maker-scaffold3967-snap-gene-0.23, maker-scaffold3969-snap-gene-0.25,
maker-scaffold398-augustus-gene-0.32, maker-scaffold398-augustus-gene-0.37, maker-scaffold4-snap-gene-0.21, maker-scaffold4003-snap-gene-0.30, maker-scaffold4011-snap-gene-1.46, maker-scaffold4012-augustus-gene-1.38, maker-scaffold4012-snap-gene-0.52, maker-scaffold4012-snap-gene-0.57, maker-scaffold4027-augustus-gene-0.31, maker-scaffold4032-snap-gene-0.23, maker-scaffold4039-augustus-gene-0.7, maker-scaffold404-augustus-gene-5.40, maker-scaffold404-augustus-gene-6.28, maker-scaffold4079-snap-gene-0.14, maker-scaffold409-snap-gene-0.40, maker-scaffold409-snap-gene-2.59, maker-scaffold409-snap-gene-2.69, maker-scaffold409-snap-gene-2.70, maker-scaffold409-snap-gene-2.71, maker-scaffold409-snap-gene-3.18, maker-scaffold4090-snap-gene-1.27, maker-scaffold4106-augustus-gene-0.28, maker-scaffold4107-augustus-gene-0.23, maker-scaffold411-augustus-gene-0.19, maker-scaffold4112-augustus-gene-0.20,
maker-scaffold4127-augustus-gene-0.11, maker-scaffold4129-snap-gene-0.37, maker-scaffold416-augustus-gene-3.29, maker-scaffold4163-augustus-gene-1.31, maker-scaffold4165-snap-gene-1.22, maker-scaffold4167-augustus-gene-0.11, maker-scaffold4172-snap-gene-0.37, maker-scaffold4175-snap-gene-1.37, maker-scaffold4190-augustus-gene-0.24, maker-scaffold4197-augustus-gene-0.14, maker-scaffold4198-snap-gene-0.11, maker-scaffold4205-snap-gene-0.39, maker-scaffold4209-snap-gene-0.19, maker-scaffold4216-snap-gene-1.40, maker-scaffold4224-snap-gene-0.30, maker-scaffold4230-snap-gene-0.30, maker-scaffold4231-augustus-gene-0.20, maker-scaffold4249-augustus-gene-0.27, maker-scaffold4255-augustus-gene-0.31, maker-scaffold426-augustus-gene-1.33, maker-scaffold426-snap-gene-0.28, maker-scaffold4270-snap-gene-0.29, maker-scaffold4271-snap-gene-0.32, maker-scaffold4278-augustus-gene-1.49, maker-scaffold4284-snap-gene-1.46,
maker-scaffold4295-augustus-gene-0.26, maker-scaffold4295-augustus-gene-1.11, maker-scaffold4314-augustus-gene-0.31, maker-scaffold4314-augustus-gene-4.13, maker-scaffold4316-augustus-gene-1.39, maker-scaffold4318-augustus-gene-0.26, maker-scaffold4318-augustus-gene-0.29, maker-scaffold4318-augustus-gene-0.30, maker-scaffold4318-snap-gene-1.37, maker-scaffold434-augustus-gene-0.27, maker-scaffold4340-augustus-gene-0.19, maker-scaffold4342-augustus-gene-0.29, maker-scaffold4342-augustus-gene-2.14, maker-scaffold4342-snap-gene-1.31, maker-scaffold4342-snap-gene-2.16, maker-scaffold4349-snap-gene-1.41, maker-scaffold4349-snap-gene-2.49, maker-scaffold4369-augustus-gene-0.27, maker-scaffold4369-augustus-gene-1.21, maker-scaffold4370-snap-gene-0.20, maker-scaffold4371-snap-gene-0.33, maker-scaffold4380-augustus-gene-2.23, maker-scaffold4380-augustus-gene-2.27, maker-scaffold4393-snap-gene-0.27, maker-scaffold4399-augustus-gene-0.27,
maker-scaffold440-snap-gene-1.23, maker-scaffold4406-augustus-gene-2.16, maker-scaffold441-snap-gene-2.43, maker-scaffold442-snap-gene-2.29, maker-scaffold442-snap-gene-3.17, maker-scaffold4420-snap-gene-0.28, maker-scaffold4420-snap-gene-1.28, maker-scaffold4431-snap-gene-3.47, maker-scaffold444-augustus-gene-2.42, maker-scaffold444-snap-gene-0.45, maker-scaffold4440-augustus-gene-0.28, maker-scaffold4446-augustus-gene-0.7, maker-scaffold4451-snap-gene-2.65, maker-scaffold4451-snap-gene-2.70, maker-scaffold4452-augustus-gene-1.42, maker-scaffold4453-snap-gene-0.42, maker-scaffold4453-snap-gene-1.14, maker-scaffold4454-augustus-gene-0.13, maker-scaffold4455-augustus-gene-1.29, maker-scaffold4468-augustus-gene-1.30, maker-scaffold4480-augustus-gene-0.20, maker-scaffold4489-augustus-gene-0.30, maker-scaffold449-augustus-gene-0.29, maker-scaffold450-augustus-gene-0.22, maker-scaffold4505-snap-gene-0.31,
maker-scaffold451-snap-gene-0.43, maker-scaffold451-snap-gene-0.46, maker-scaffold4515-augustus-gene-2.26, maker-scaffold4515-snap-gene-2.33, maker-scaffold4519-snap-gene-0.36, maker-scaffold4523-augustus-gene-0.32, maker-scaffold453-augustus-gene-2.24, maker-scaffold4531-snap-gene-0.29, maker-scaffold4537-snap-gene-0.31, maker-scaffold4546-snap-gene-0.49, maker-scaffold4547-augustus-gene-1.28, maker-scaffold455-snap-gene-0.33, maker-scaffold4566-snap-gene-0.37, maker-scaffold4566-snap-gene-0.43, maker-scaffold4566-snap-gene-1.34, maker-scaffold4566-snap-gene-1.39, maker-scaffold4569-augustus-gene-1.18, maker-scaffold457-snap-gene-0.30, maker-scaffold4578-snap-gene-1.11, maker-scaffold458-augustus-gene-1.39, maker-scaffold458-snap-gene-1.49, maker-scaffold458-snap-gene-2.35, maker-scaffold458-snap-gene-2.36, maker-scaffold4580-augustus-gene-0.36, maker-scaffold4585-augustus-gene-2.21,
maker-scaffold4585-snap-gene-0.39, maker-scaffold4589-augustus-gene-1.26, maker-scaffold4590-augustus-gene-1.13, maker-scaffold4599-augustus-gene-1.38, maker-scaffold460-augustus-gene-1.33, maker-scaffold4604-augustus-gene-1.25, maker-scaffold4605-augustus-gene-0.30, maker-scaffold4605-snap-gene-0.41, maker-scaffold4605-snap-gene-0.42, maker-scaffold4608-augustus-gene-0.35, maker-scaffold4608-snap-gene-1.45, maker-scaffold4608-snap-gene-1.49, maker-scaffold461-snap-gene-0.54, maker-scaffold4619-snap-gene-0.5, maker-scaffold462-augustus-gene-0.25, maker-scaffold4627-augustus-gene-0.28, maker-scaffold4627-augustus-gene-0.35, maker-scaffold4627-snap-gene-1.48, maker-scaffold4647-augustus-gene-1.38, maker-scaffold4647-snap-gene-0.33, maker-scaffold4649-snap-gene-0.25, maker-scaffold4651-augustus-gene-0.23, maker-scaffold4654-snap-gene-0.30, maker-scaffold466-augustus-gene-1.31, maker-scaffold467-snap-gene-0.46,
maker-scaffold4684-augustus-gene-0.14, maker-scaffold469-augustus-gene-0.22, maker-scaffold4690-snap-gene-0.45, maker-scaffold4692-snap-gene-0.31, maker-scaffold4696-augustus-gene-0.29, maker-scaffold4696-augustus-gene-1.41, maker-scaffold4696-snap-gene-2.39, maker-scaffold4701-snap-gene-0.37, maker-scaffold4708-augustus-gene-0.18, maker-scaffold4708-snap-gene-0.21, maker-scaffold4715-augustus-gene-0.17, maker-scaffold4722-augustus-gene-0.27, maker-scaffold4725-snap-gene-1.49, maker-scaffold4725-snap-gene-1.54, maker-scaffold4733-snap-gene-0.38, maker-scaffold474-augustus-gene-0.31, maker-scaffold4758-snap-gene-0.11, maker-scaffold4789-augustus-gene-0.21, maker-scaffold4792-augustus-gene-1.10, maker-scaffold4797-snap-gene-1.20, maker-scaffold4798-augustus-gene-0.31, maker-scaffold4798-augustus-gene-2.51, maker-scaffold4798-augustus-gene-3.22, maker-scaffold4798-snap-gene-2.55, maker-scaffold4798-snap-gene-3.25,
maker-scaffold48-augustus-gene-3.43, maker-scaffold48-snap-gene-0.37, maker-scaffold48-snap-gene-3.60, maker-scaffold4823-snap-gene-0.48, maker-scaffold4826-augustus-gene-0.26, maker-scaffold4829-augustus-gene-0.47, maker-scaffold4845-augustus-gene-0.14, maker-scaffold4852-augustus-gene-0.16, maker-scaffold4866-augustus-gene-0.24, maker-scaffold4870-snap-gene-0.13, maker-scaffold4873-augustus-gene-0.21, maker-scaffold4880-snap-gene-0.18, maker-scaffold4892-augustus-gene-1.29, maker-scaffold4897-snap-gene-0.28, maker-scaffold4902-snap-gene-0.9, maker-scaffold491-snap-gene-0.29, maker-scaffold4910-snap-gene-1.36, maker-scaffold4911-snap-gene-0.37, maker-scaffold4919-snap-gene-0.48, maker-scaffold4928-augustus-gene-0.25, maker-scaffold4945-snap-gene-0.57, maker-scaffold496-augustus-gene-0.25, maker-scaffold496-snap-gene-0.29, maker-scaffold496-snap-gene-0.31, maker-scaffold4967-snap-gene-1.27,
maker-scaffold4970-snap-gene-0.43, maker-scaffold4974-augustus-gene-1.8, maker-scaffold4976-snap-gene-0.21, maker-scaffold4983-snap-gene-0.34, maker-scaffold4983-snap-gene-0.39, maker-scaffold4991-augustus-gene-0.5, maker-scaffold4992-augustus-gene-1.14, maker-scaffold500-snap-gene-0.45, maker-scaffold500-snap-gene-1.11, maker-scaffold501-snap-gene-1.34, maker-scaffold5012-snap-gene-0.16, maker-scaffold5028-snap-gene-0.17, maker-scaffold5032-augustus-gene-0.19, maker-scaffold5032-augustus-gene-0.23, maker-scaffold5033-snap-gene-0.20, maker-scaffold504-snap-gene-1.29, maker-scaffold5043-snap-gene-0.23, maker-scaffold5048-snap-gene-0.16, maker-scaffold5049-augustus-gene-0.34, maker-scaffold5055-augustus-gene-0.7, maker-scaffold5062-snap-gene-0.40, maker-scaffold5067-augustus-gene-0.26, maker-scaffold5072-snap-gene-0.26, maker-scaffold5080-snap-gene-0.33, maker-scaffold5080-snap-gene-0.34,
maker-scaffold5081-augustus-gene-0.35, maker-scaffold509-snap-gene-0.37, maker-scaffold512-snap-gene-0.32, maker-scaffold5147-snap-gene-0.46, maker-scaffold5151-augustus-gene-0.25, maker-scaffold5151-augustus-gene-0.26, maker-scaffold5151-augustus-gene-0.27, maker-scaffold5159-augustus-gene-1.36, maker-scaffold5159-snap-gene-1.44, maker-scaffold5160-augustus-gene-0.29, maker-scaffold5164-snap-gene-0.64, maker-scaffold5165-augustus-gene-0.20, maker-scaffold5181-augustus-gene-1.21, maker-scaffold5186-augustus-gene-0.26, maker-scaffold5186-snap-gene-0.29, maker-scaffold5194-augustus-gene-0.23, maker-scaffold52-augustus-gene-0.30, maker-scaffold520-augustus-gene-0.24, maker-scaffold520-snap-gene-3.38, maker-scaffold5202-augustus-gene-0.43, maker-scaffold5202-snap-gene-0.49, maker-scaffold525-augustus-gene-2.26, maker-scaffold525-snap-gene-2.32, maker-scaffold525-snap-gene-2.37, maker-scaffold525-snap-gene-2.38,
maker-scaffold5252-augustus-gene-1.34, maker-scaffold5273-snap-gene-0.19, maker-scaffold5275-augustus-gene-0.31, maker-scaffold5283-snap-gene-0.46, maker-scaffold5306-augustus-gene-1.33, maker-scaffold5306-snap-gene-2.56, maker-scaffold5319-snap-gene-0.38, maker-scaffold532-augustus-gene-0.18, maker-scaffold532-augustus-gene-0.19, maker-scaffold5326-augustus-gene-0.16, maker-scaffold5337-augustus-gene-0.10, maker-scaffold5345-augustus-gene-0.32, maker-scaffold5345-snap-gene-0.45, maker-scaffold5349-snap-gene-0.21, maker-scaffold5350-snap-gene-1.59, maker-scaffold5350-snap-gene-1.66, maker-scaffold5357-snap-gene-0.40, maker-scaffold5358-snap-gene-0.27, maker-scaffold5362-augustus-gene-0.29, maker-scaffold5373-augustus-gene-1.30, maker-scaffold538-snap-gene-0.18, maker-scaffold5408-snap-gene-0.38, maker-scaffold5416-snap-gene-0.16, maker-scaffold5435-snap-gene-1.20, maker-scaffold5449-snap-gene-0.7,
maker-scaffold5458-augustus-gene-2.40, maker-scaffold5466-augustus-gene-0.22, maker-scaffold5472-augustus-gene-0.31, maker-scaffold5472-augustus-gene-0.32, maker-scaffold5472-snap-gene-1.22, maker-scaffold5473-snap-gene-1.16, maker-scaffold5477-augustus-gene-0.33, maker-scaffold5477-snap-gene-0.50, maker-scaffold5479-snap-gene-0.9, maker-scaffold5482-augustus-gene-0.35, maker-scaffold5482-augustus-gene-1.55, maker-scaffold5485-augustus-gene-0.29, maker-scaffold5486-augustus-gene-0.37, maker-scaffold5490-augustus-gene-0.33, maker-scaffold5498-augustus-gene-0.23, maker-scaffold5498-augustus-gene-1.30, maker-scaffold55-augustus-gene-1.35, maker-scaffold550-augustus-gene-0.23, maker-scaffold5513-snap-gene-1.25, maker-scaffold552-augustus-gene-0.38, maker-scaffold5524-snap-gene-0.33, maker-scaffold553-augustus-gene-1.36, maker-scaffold553-snap-gene-0.26, maker-scaffold553-snap-gene-4.34, maker-scaffold5530-augustus-gene-0.32,
maker-scaffold5530-augustus-gene-1.30, maker-scaffold5530-snap-gene-1.31, maker-scaffold5534-augustus-gene-1.32, maker-scaffold5547-augustus-gene-0.46, maker-scaffold5550-augustus-gene-1.40, maker-scaffold5550-snap-gene-1.41, maker-scaffold5551-snap-gene-0.43, maker-scaffold556-snap-gene-0.39, maker-scaffold5567-snap-gene-1.58, maker-scaffold5572-augustus-gene-0.29, maker-scaffold5574-augustus-gene-0.18, maker-scaffold5609-augustus-gene-0.33, maker-scaffold5610-augustus-gene-0.28, maker-scaffold5617-augustus-gene-1.55, maker-scaffold5621-snap-gene-0.22, maker-scaffold5626-augustus-gene-0.11, maker-scaffold5635-augustus-gene-1.19, maker-scaffold5637-augustus-gene-0.22, maker-scaffold5638-snap-gene-0.36, maker-scaffold5640-snap-gene-0.34, maker-scaffold5656-augustus-gene-0.10, maker-scaffold5668-snap-gene-0.38, maker-scaffold5674-snap-gene-0.36, maker-scaffold5687-augustus-gene-1.22, maker-scaffold5693-snap-gene-0.13,
maker-scaffold5696-snap-gene-0.12, maker-scaffold5700-augustus-gene-0.17, maker-scaffold5712-snap-gene-0.34, maker-scaffold5716-augustus-gene-0.27, maker-scaffold574-augustus-gene-1.29, maker-scaffold5744-snap-gene-1.14, maker-scaffold575-snap-gene-0.25, maker-scaffold5753-snap-gene-1.44, maker-scaffold5761-augustus-gene-1.15, maker-scaffold5780-snap-gene-1.78, maker-scaffold5783-augustus-gene-0.46, maker-scaffold5799-augustus-gene-0.24, maker-scaffold5803-snap-gene-0.38, maker-scaffold5804-augustus-gene-1.39, maker-scaffold5813-augustus-gene-0.20, maker-scaffold5831-augustus-gene-0.34, maker-scaffold585-snap-gene-2.30, maker-scaffold586-snap-gene-0.38, maker-scaffold586-snap-gene-0.40, maker-scaffold5860-augustus-gene-0.29, maker-scaffold5860-snap-gene-0.30, maker-scaffold5866-augustus-gene-0.31, maker-scaffold5866-snap-gene-1.35, maker-scaffold587-augustus-gene-2.29, maker-scaffold587-snap-gene-1.61,
maker-scaffold5876-snap-gene-0.43, maker-scaffold5880-augustus-gene-0.17, maker-scaffold5889-augustus-gene-0.25, maker-scaffold5889-augustus-gene-0.31, maker-scaffold5889-snap-gene-1.11, maker-scaffold5897-augustus-gene-0.30, maker-scaffold5897-snap-gene-1.18, maker-scaffold59-augustus-gene-0.19, maker-scaffold5907-augustus-gene-1.31, maker-scaffold5912-augustus-gene-0.38, maker-scaffold5913-augustus-gene-2.38, maker-scaffold5926-augustus-gene-0.40, maker-scaffold5926-augustus-gene-1.42, maker-scaffold5926-augustus-gene-1.43, maker-scaffold5926-snap-gene-1.52, maker-scaffold5926-snap-gene-1.59, maker-scaffold5929-snap-gene-0.35, maker-scaffold593-augustus-gene-0.14, maker-scaffold594-augustus-gene-1.18, maker-scaffold5945-snap-gene-0.29, maker-scaffold5960-augustus-gene-0.36, maker-scaffold5971-snap-gene-0.21, maker-scaffold598-snap-gene-0.43, maker-scaffold599-augustus-gene-0.47, maker-scaffold599-augustus-gene-1.33,
maker-scaffold5991-snap-gene-0.8, maker-scaffold5995-snap-gene-1.44, maker-scaffold6004-augustus-gene-0.43, maker-scaffold6004-snap-gene-1.58, maker-scaffold6004-snap-gene-1.60, maker-scaffold6020-augustus-gene-1.23, maker-scaffold6020-snap-gene-1.33, maker-scaffold6023-snap-gene-0.46, maker-scaffold6031-snap-gene-0.68, maker-scaffold6031-snap-gene-0.70, maker-scaffold6042-snap-gene-0.46, maker-scaffold6042-snap-gene-0.49, maker-scaffold6042-snap-gene-0.51, maker-scaffold6042-snap-gene-1.64, maker-scaffold6048-snap-gene-1.41, maker-scaffold605-augustus-gene-0.25, maker-scaffold605-augustus-gene-0.27, maker-scaffold6051-snap-gene-0.33, maker-scaffold6051-snap-gene-0.36, maker-scaffold606-snap-gene-0.20, maker-scaffold6062-augustus-gene-1.23, maker-scaffold6072-snap-gene-1.45, maker-scaffold6079-snap-gene-0.23, maker-scaffold610-augustus-gene-1.39, maker-scaffold610-augustus-gene-1.45,
maker-scaffold610-augustus-gene-2.50, maker-scaffold610-augustus-gene-2.54, maker-scaffold6101-augustus-gene-1.27, maker-scaffold6101-snap-gene-0.22, maker-scaffold6111-snap-gene-0.12, maker-scaffold6126-snap-gene-1.16, maker-scaffold613-augustus-gene-0.28, maker-scaffold613-snap-gene-0.40, maker-scaffold6138-augustus-gene-0.8, maker-scaffold6153-augustus-gene-0.34, maker-scaffold6153-augustus-gene-0.38, maker-scaffold6153-augustus-gene-0.41, maker-scaffold6153-snap-gene-0.46, maker-scaffold6156-snap-gene-0.8, maker-scaffold6167-augustus-gene-1.22, maker-scaffold6192-snap-gene-2.31, maker-scaffold6199-snap-gene-0.29, maker-scaffold6201-augustus-gene-0.20, maker-scaffold6219-snap-gene-0.47, maker-scaffold6229-augustus-gene-0.47, maker-scaffold6229-augustus-gene-1.28, maker-scaffold6231-snap-gene-0.34, maker-scaffold6231-snap-gene-0.38, maker-scaffold6238-augustus-gene-0.36, maker-scaffold624-augustus-gene-1.32,
maker-scaffold624-snap-gene-1.36, maker-scaffold624-snap-gene-1.40, maker-scaffold6243-augustus-gene-0.37, maker-scaffold6243-augustus-gene-0.38, maker-scaffold6267-snap-gene-0.16, maker-scaffold629-augustus-gene-2.31, maker-scaffold629-snap-gene-1.38, maker-scaffold629-snap-gene-3.27, maker-scaffold629-snap-gene-3.30, maker-scaffold630-snap-gene-2.41, maker-scaffold630-snap-gene-2.46, maker-scaffold630-snap-gene-3.44, maker-scaffold6306-snap-gene-0.45, maker-scaffold6313-augustus-gene-0.25, maker-scaffold632-augustus-gene-0.48, maker-scaffold6324-snap-gene-0.18, maker-scaffold633-snap-gene-0.38, maker-scaffold6349-snap-gene-0.24, maker-scaffold635-snap-gene-0.43, maker-scaffold636-snap-gene-2.28, maker-scaffold6361-snap-gene-1.8, maker-scaffold6366-augustus-gene-0.10, maker-scaffold6369-snap-gene-0.27, maker-scaffold6374-augustus-gene-0.30, maker-scaffold6374-snap-gene-0.37,
maker-scaffold6375-snap-gene-0.15, maker-scaffold6382-augustus-gene-0.21, maker-scaffold6384-augustus-gene-0.27, maker-scaffold6421-augustus-gene-0.39, maker-scaffold6429-snap-gene-0.32, maker-scaffold643-augustus-gene-1.38, maker-scaffold643-snap-gene-1.54, maker-scaffold6435-augustus-gene-0.47, maker-scaffold6436-snap-gene-0.22, maker-scaffold6440-augustus-gene-0.17, maker-scaffold6447-snap-gene-0.31, maker-scaffold6482-snap-gene-0.10, maker-scaffold6491-snap-gene-0.28, maker-scaffold6492-snap-gene-0.55, maker-scaffold651-augustus-gene-1.19, maker-scaffold6512-augustus-gene-1.18, maker-scaffold6517-snap-gene-0.39, maker-scaffold6517-snap-gene-0.40, maker-scaffold653-augustus-gene-0.31, maker-scaffold6533-augustus-gene-0.49, maker-scaffold654-snap-gene-0.36, maker-scaffold6549-snap-gene-0.45, maker-scaffold6551-augustus-gene-0.27, maker-scaffold6551-snap-gene-0.36, maker-scaffold6577-augustus-gene-0.19
